Pathway: Pentose and glucuronate interconversions - Actinobacillus pleuropneumoniae L20 (serotype 5b)
KEGG pathway apl00040
Organism: Actinobacillus pleuropneumoniae L20 (serotype 5b) (Prokaryotes > Bacteria > other Gammaproteobacteria > Actinobacillus)
Genes are placed on KEGG's reference pathway by orthology. The organism may not use every step.
Class: Metabolism > Carbohydrate metabolism

Reactions:
D-Xylulose <=> D-Xylulose 5-phosphate. ATP + D-Xylulose <=> ADP + D-Xylulose 5-phosphate (R01639, EC 2.7.1.17). Catalysed by xylulokinase: xylB (APL_1907).
D-Glucose 1-phosphate => UDP-glucose. UTP + D-Glucose 1-phosphate <=> Diphosphate + UDP-glucose (R00289, EC 2.7.7.9). Catalysed by UTP--glucose-1-phosphate uridylyltransferase: galU (APL_0651).
3-Dehydro-L-gulonate <=> (4R,5S)-4,5,6-Trihydroxy-2,3-dioxohexanoate. 3-Dehydro-L-gulonate + NAD+ <=> (4R,5S)-4,5,6-Trihydroxy-2,3-dioxohexanoate + NADH + H+ (R02637, EC 1.1.1.130). Catalysed by 3-dehydro-L-gulonate 2-dehydrogenase: APL_1573.
3-Dehydro-L-gulonate <=> (4R,5S)-4,5,6-Trihydroxy-2,3-dioxohexanoate. 3-Dehydro-L-gulonate + NADP+ <=> (4R,5S)-4,5,6-Trihydroxy-2,3-dioxohexanoate + NADPH + H+ (R02639, EC 1.1.1.130). Catalysed by 3-dehydro-L-gulonate 2-dehydrogenase: APL_1573.
3-Dehydro-L-gulonate => 3-Dehydro-L-gulonate 6-phosphate. 3-Dehydro-L-gulonate + ATP <=> 3-Dehydro-L-gulonate 6-phosphate + ADP (R07127, EC 2.7.1.53). Catalysed by L-xylulokinase: lyx (APL_1564).
3-Dehydro-L-gulonate 6-phosphate => L-Xylulose 5-phosphate. 3-Dehydro-L-gulonate 6-phosphate + H+ <=> L-Xylulose 5-phosphate + CO2 (R07125, EC 4.1.1.85). Catalysed by 3-dehydro-L-gulonate-6-phosphate decarboxylase: ulaD (APL_1698).
L-Xylulose <=> L-Xylulose 5-phosphate. ATP + L-Xylulose <=> ADP + L-Xylulose 5-phosphate (R01901, EC 2.7.1.53). Catalysed by L-xylulokinase: lyx.
D-Xylose <=> D-Xylulose (R01432, EC 5.3.1.5). Catalysed by xylose isomerase: xylA (APL_1908).
D-Ribulose 5-phosphate <=> D-Xylulose 5-phosphate (R01529, EC 5.1.3.1). Catalysed by ribulose-phosphate 3-epimerase: rpe (APL_1820).
D-Arabinose <=> D-Ribulose (R01577, EC 5.3.1.3). Catalysed by L-fucose/D-arabinose isomerase: fucI (APL_1684).
D-Ribulose => D-Ribulose 1-phosphate. ATP + D-Ribulose <=> ADP + D-Ribulose 1-phosphate (R12695, EC 2.7.1.51). Catalysed by L-fuculokinase: fucK (APL_1685).
D-Ribulose 1-phosphate <=> Glycerone phosphate + Glycolaldehyde (R12696, EC 4.1.2.17). Catalysed by L-fuculose-phosphate aldolase: fucA (APL_1687).
L-Ribulose 5-phosphate <=> L-Xylulose 5-phosphate (R03244, EC 5.1.3.22). Catalysed by L-ribulose-5-phosphate 3-epimerase: APL_1703.
L-Ribulose 5-phosphate <=> D-Xylulose 5-phosphate (R05850, EC 5.1.3.4). Catalysed by L-ribulose-5-phosphate 4-epimerase: APL_1704.
